A KEGG organism pathway
Organism: Sulfonitrofixus jiaomeiensis (Prokaryotes > Bacteria > Campylobacterota > Sulfonitrofixus)
Derived from the reference map by orthology, which does not show that the pathway is active here.
Only part of this genome's gene assignments is listed here.

Reactions
  Succinate + Quinone => Fumarate + Hydroquinone. Quinone + Succinate <=> Hydroquinone + Fumarate (R02164, EC 1.3.5.1). Catalysed by succinate dehydrogenase flavoprotein subunit: sdhA (WCY20_07835).
  Ubiquinone + NADH + H+ => Ubiquinol + NAD+. Ubiquinone + NADH + H+ + 4 H+ <=> Ubiquinol + NAD+ + 4 H+ (R11945, EC 7.1.1.2). Catalysed by NADH-quinone oxidoreductase subunit D: nuoD (WCY20_11705); NADH-quinone oxidoreductase subunit H: nuoH (WCY20_11680); NADH-quinone oxidoreductase subunit I: nuoI (WCY20_11675); NADH-quinone oxidoreductase subunit K: nuoK (WCY20_11665); NADH-quinone oxidoreductase subunit L: nuoL (WCY20_11660); NADH-quinone oxidoreductase subunit N: nuoN (WCY20_11650).

Other genes on the map
  ccoN (WCY20_01290): cytochrome c oxidase cbb3-type subunit I [K00404; EC 7.1.1.9]
  ccoO (WCY20_01295): cytochrome c oxidase cbb3-type subunit II [K00405]
  petA (WCY20_01730): ubiquinol-cytochrome c reductase iron-sulfur subunit [K00411; EC 7.1.1.8]
  cydB (WCY20_01220): cytochrome bd ubiquinol oxidase subunit II [K00426; EC 7.1.1.7]
  ppa (WCY20_05085): inorganic pyrophosphatase [K01507; EC 3.6.1.1]
  WCY20_11140: F0F1 ATP synthase subunit C [K02110]
  atpD (WCY20_08960): F-type H+/Na+-transporting ATPase subunit beta [K02112; EC 7.1.2.2, 7.2.2.1]
  atpD (WCY20_09580): F-type H+/Na+-transporting ATPase subunit beta [K02112; EC 7.1.2.2, 7.2.2.1]
  WCY20_00295: cache domain-containing protein [K08738]
  WCY20_11070: c-type cytochrome [K08738]
  ppk2 (WCY20_05445): polyphosphate kinase [K22468; EC 2.7.4.34]
  ppk2 (WCY20_06650): polyphosphate kinase [K22468; EC 2.7.4.34]
  ppk2 (WCY20_11855): polyphosphate kinase [K22468; EC 2.7.4.34]

This pathway is Oxidative phosphorylation - Sulfonitrofixus jiaomeiensis.
KEGG pathway sji00190
Class: Metabolism > Energy metabolism

Modules complete in this genome
  Cytochrome c oxidase, cbb3-type (M00156)
  Cytochrome bc1 complex respiratory unit (M00151)
  F-type ATPase, prokaryotes and chloroplasts (M00157)
